Organism: Homo sapiens
Evidence: text mining, prediction, high-throughput screens or automatic expansion of pathway diagrams; not curated as such by hand

Text-mined or predicted regulation:
1. Transcription factors without a cited paper, each regulates transcription of [this gene product]: CEBPA, E2F1, FOXA1, GATA3, HNF4A, MITF, RUNX1 [PAZAR, DoRothEA confidence D]; CTCF [ARACNe-GTEx, PAZAR, DoRothEA confidence D]; JUN, MYC, USF1, USF2 [ENCODE-proximal]; KMT2B [ReMap, DoRothEA confidence D]

Target: ESF1
Identifier: Q9H501
Protein name: ESF1 homolog